L-homocysteine biosynthesis in Duganella guangzhouensis

Class: Amino-acid biosynthesis. Proteins placed by automatic annotation (unreviewed entries).

Sub-pathway: L-homocysteine from S-adenosyl-L-homocysteine
Step 1 of 1: adenosylhomocysteinase (EC 3.13.2.1). Genes: ahcY (GJ699_13335, A0A6I2KZ90)
  S-adenosyl-L-homocysteine + H2O = L-homocysteine + adenosine [RHEA:21708]
